Organism: Oryza sativa ssp. japonica
Source: MapMan bin assignment (PLAZA 5.0)

Genes assigned to this bin (4):
- LOC4327409 (coatomer subunit delta-3-like)
- LOC4338376 (coatomer subunit delta-2-like)
- LOC9267932 (coatomer subunit delta-4-like)
- LOC4338375 (coatomer subunit delta-1-like)

MapMan bin: Vesicle trafficking > Golgi-ER retrograde trafficking > Coat protein I (COPI) coatomer machinery > coat protein complex > cargo adaptor F-subcomplex > subunit delta
Identifier: 22.2.1.1.4.3
Parent bin: Vesicle trafficking > Golgi-ER retrograde trafficking > Coat protein I (COPI) coatomer machinery > coat protein complex > cargo adaptor F-subcomplex
